phosphatidylcholine biosynthesis III

Organism: Quercus suber
Source: CorkoakCyc enzyme list, placed on PMN pathways by enzyme name (computationally predicted pathway/genome database)

Steps:
1. S-adenosyl-L-methionine + O-phosphoethanolamine => H+ + S-adenosyl-L-homocysteine + N-methylethanolamine phosphate (EC 2.1.1.103; 2.1.1.103-RXN)
   enzyme: phosphoethanolamine N-methyltransferase, encoded by LOC112002799, LOC112019136, LOC111991582, LOC111993321, LOC111993336, LOC112024033, LOC112031562, LOC112032704
2. H+ + N-methylethanolamine phosphate + CTP => CDP-N-methylethanolamine + diphosphate (EC 2.7.7.57; 2.7.7.57-RXN)
   no enzyme is linked to this step in the database
3. CDP-N-methylethanolamine + a 1,2-diacyl-sn-glycerol => a phosphatidyl-N-methylethanolamine + CMP + H+ (EC 2.7.8; RXN4FS-1)
   no enzyme is linked to this step in the database
4. S-adenosyl-L-methionine + a phosphatidyl-N-methylethanolamine => a phosphatidyl-N-dimethylethanolamine + H+ + S-adenosyl-L-homocysteine (EC 2.1.1.71; 2.1.1.71-RXN)
   enzyme: phosphatidyl-N-methylethanolamine N-methyltransferase, encoded by LOC112018127, LOC112007758, LOC111983170, LOC112014535
5. S-adenosyl-L-methionine + a phosphatidyl-N-dimethylethanolamine => a phosphatidylcholine + S-adenosyl-L-homocysteine + H+ (EC 2.1.1.71; RXN4FS-2)
   no enzyme is linked to this step in the database

Genes (12): LOC112002799, LOC112019136, LOC111991582, LOC111993321, LOC111993336, LOC112024033, LOC112031562, LOC112032704, LOC112018127, LOC112007758, LOC111983170, LOC112014535

Identifier: PWY4FS-3
Pathway class: Phosphatidylcholine Biosynthesis
Evidence in the reference record: experimental
References: PMID 16666464, 16666397, 7998981

Summary (from the reference record of this pathway):
Phosphatidylcholine is one of the major constituents of membrane phospholipids (see superpathway of phospholipid biosynthesis II (plants)). The phosphatidylcholine biosynthetic pathways vary among different organisms. There are at least four alternative routes have been reported in plants. Two additional routes were reported in animals[PMID 438165] and bacteria[PMID 10858449]. 1) The Kennedy pathway (phosphatidylcholine biosynthesis I) depends on choline kinase and on the availability of choline. 2) The second pathway (phosphatidylcholine biosynthesis II) depends on three consecutive N-methylation steps that are carried out on phospho-bases, phosphoethanolamine, phospho-N-methylethanolamine, and phospho-N-dimethylethanolamine. 3) The third pathway (depicted here) depends on an initial N-methylation with phospho-base phosphoethanolamine, and followed by two downstream N-methylations on phosphatidyl-bases, phosphatidyl-N-methylethanolamine and phosphatidyl-N-dimethylethanolamine. In plants, phosphatidyl-N-methylethanolamine is believed to be derived from CDP-methylethanolamine, whereas in animals, it is a direct methylation product from phosphatidylethanolamine[PMID 438165]. 4) The forth pathway (phosphatidylcholine biosynthesis IV) depends on two N-methylations with phospho-base phosphoethanolamine and phospho-N-methylethanolamine, followed by a downstream N-methylation on phosphatidyl-base phosphatidyl-N-dimethylethanolamine. Radio tracer experiments with crude cell extracts suggested such a pathway in soybean and carrot [PMID 16666464].
